Organism: Populus alba x Populus glandulosa

Ligands in cell-cell communication lists:
1. Pag.A02G000655.1.v3.1: listed by PlantPhoneDB; from orthologs
2. Pag.A15G000358.1.v3.1: listed by PlantPhoneDB; from orthologs
3. Pag.B06G001267.3.v3.1: listed by PlantPhoneDB; from orthologs
4. Pag.B06G001267.4.v3.1: listed by PlantPhoneDB; from orthologs
5. Pag.B15G000390.1.v3.1: listed by PlantPhoneDB; from orthologs

Receptor: Pag.B13G001220.2.v3.1